Type VI secretion system in Niveispirillum cyanobacteriorum TH16

Genome GCF_002868735.1 (Alphaproteobacteria); 11 of 25 orthologous groups present.

- TssA, Type VI secretion system cap component TssA/VasJ/EvfE, contains ImpA_N domain (COG3515): C0V82_RS13165 (WP_102112695.1, 371 aa)
- TssB, Type VI secretion system sheath component TssB/VipA/Hcp2 (COG3516): C0V82_RS13170 (WP_102112696.1, 167 aa)
- TssC, Type VI secretion system sheath component TssC/VipB (COG3517): C0V82_RS13175 (WP_102112697.1, 480 aa)
- TssD, Type VI secretion system tube protein TssD/Hcp (COG3157): C0V82_RS13180 (WP_054166685.1, 166 aa)
- TssE, Type VI secretion system baseplate component TssE (COG3518): C0V82_RS13185 (WP_158659912.1, 191 aa)
- TssF, Type VI secretion system baseplate component TssF/VasA (COG3519): C0V82_RS13190 (WP_158659913.1, 616 aa)
- TssG, Type VI secretion system baseplate component TssG (COG3520): C0V82_RS13195 (WP_102112700.1, 344 aa)
- TssI, Type VI secretion system spike component VgrG/TssI (COG3501): C0V82_RS13215 (WP_102112703.1, 663 aa)
- TssK, Type VI secretion system baseplate component TssK/ImpJ/VasE (COG3522): C0V82_RS13150 (WP_102112692.1, 445 aa)
- TssL, Type VI secretion system membrane component TssL/VasF/DotU (COG3455): C0V82_RS13155 (WP_102112693.1, 278 aa)
- TssM, Type VI secretion system membrane component TssM/ImcF/VasK (COG3523): C0V82_RS13160 (WP_102112694.1, 1377 aa)
Not found in this genome: TssJ (COG3521), TssN (COG6047), TssO (COG6048), Fha1 (COG3456), PAAR (COG4104), TagF (COG3913), TagJ (COG4455), TagO (COG6040), Tai4 (COG6045), Tsi6 (COG6042), Tsi6 (COG6043), TsiV (COG6046), Tae4 (COG6044), VasL (COG6041)
